One subsystem of AGORA2 Clostridium isatidis DSM 15098, a genome-scale metabolic model of Clostridium isatidis DSM 15098, version 2.01: 13 reactions.

1. Chorismate pyruvate lyase, EC 4.1.3.40
   chorismate → 4-hydroxybenzoate + Pyruvate  (cytosol)

2. Hydroxybenzoate octaprenyltransferase, EC 2.5.1.39
   4-hydroxybenzoate + all-trans-Octaprenyl diphosphate → 3-Octaprenyl-4-hydroxybenzoate + Diphosphate  (cytosol)

3. Octaprenyl-hydroxybenzoate decarboxylase, EC 4.1.1.-
   3-Octaprenyl-4-hydroxybenzoate + proton → 2-Octaprenylphenol + Carbon dioxide  (cytosol)

4. 2-Octaprenylphenol hydroxylase (anaerobic)
   2-Octaprenylphenol + 2 ATP + 3 Water + Nicotinamide adenine dinucleotide → 2-Octaprenyl-6-hydroxyphenol + 2 ADP + 3 proton + Nicotinamide adenine dinucleotide - reduced + 2 hydrogenphosphate  (cytosol)

5. 2-octaprenyl-6-hydroxyphenol methylase, EC 2.1.1.222, 2.1.1.64
   2-Octaprenyl-6-hydroxyphenol + S-Adenosyl-L-methionine → 2-Octaprenyl-6-methoxyphenol + S-Adenosyl-L-homocysteine + proton  (cytosol)

6. 2-octaprenyl-6-methoxyphenol hydroxylase (anaerobic), EC 1.14.13.-
   2-Octaprenyl-6-methoxyphenol + 2 ATP + 3 Water + Nicotinamide adenine dinucleotide → 2-Octaprenyl-6-methoxy-1,4-benzoquinol + 2 ADP + 3 proton + Nicotinamide adenine dinucleotide - reduced + 2 hydrogenphosphate  (cytosol)

7. 2-Octaprenyl-6-methoxy-benzoquinol methylase, EC 2.1.1.201
   2-Octaprenyl-6-methoxy-1,4-benzoquinol + S-Adenosyl-L-methionine → 2-Octaprenyl-3-methyl-6-methoxy- 1,4-benzoquinol + S-Adenosyl-L-homocysteine + proton  (cytosol)

8. 2-Octaprenyl-3-methyl-6-methoxy-1,4-benzoquinol hydroxylase (anaerobic), EC 1.14.13.-
   2-Octaprenyl-3-methyl-6-methoxy- 1,4-benzoquinol + 2 ATP + 3 Water + Nicotinamide adenine dinucleotide → 2-Octaprenyl-3-methyl-5-hydroxy-6-methoxy-1,4-benzoquinol + 2 ADP + 3 proton + Nicotinamide adenine dinucleotide - reduced + 2 hydrogenphosphate  (cytosol)

9. 3-Dimethylubiquinonol 3-methyltransferase, EC 2.1.1.64
   2-Octaprenyl-3-methyl-5-hydroxy-6-methoxy-1,4-benzoquinol + S-Adenosyl-L-methionine → S-Adenosyl-L-homocysteine + proton + Ubiquinol-8  (cytosol)

10. S-adenosylmethione:2-demthylmenaquinone methyltransferase (menaquinone 7), reversed, EC 2.1.1.163
   S-Adenosyl-L-homocysteine + proton + Menaquinone 7 → 2-Demethylmenaquinone 7 + S-Adenosyl-L-methionine  (cytosol)

11. 1,4-dihydroxy-2-naphthoate polyprenyltransferase, EC 2.5.1.74
   2-Demethylmenaquinone 7 + Carbon dioxide + Nicotinamide adenine dinucleotide - reduced + Diphosphate → 1,4-Dihydroxy-2-naphthoate + all-trans-Heptaprenyl diphosphate + Nicotinamide adenine dinucleotide  (cytosol)

12. 1,4-dihydroxy-2-naphthoate octaprenyltransferase, EC 2.5.1.74
   1,4-Dihydroxy-2-naphthoate + proton + all-trans-Octaprenyl diphosphate → 2-Demethylmenaquinol 8 + Carbon dioxide + Diphosphate  (cytosol)

13. S-adenosylmethione:2-demthylmenaquinole methyltransferase (menaquinone 8), EC 2.1.1.163
   2-Demethylmenaquinol 8 + S-Adenosyl-L-methionine → S-Adenosyl-L-homocysteine + proton + Menaquinol 8  (cytosol)

Subsystem: Ubiquinone and other terpenoid-quinone biosynthesis